Pathway: RNA degradation - Myxococcus xanthus
KEGG pathway mxa03018
Organism: Myxococcus xanthus (Prokaryotes > Bacteria > Myxococcota > Myxococcus)
Derived from the reference map by orthology, which does not show that the pathway is active here.
Class: Genetic Information Processing > Folding, sorting and degradation

The correct processing, quality control and turnover of cellular RNA molecules are critical to many aspects in the expression of genetic information. In eukaryotes, two major pathways of mRNA decay exist and both pathways are initiated by poly(A) shortening of the mRNA. In the 5' to 3' pathway, this is followed by decapping which then permits the 5' to 3' exonucleolytic degradation of transcripts. In the 3' to 5' pathway, the exosome, a large multisubunit complex, plays a key role. The exosome exists in archaeal cells, too. In bacteria, endoribonuclease E, a key enzyme involved in RNA decay and processing, organizes a protein complex called degradosome. RNase E or R interacts with the phosphate-dependent exoribonuclease polynucleotide phosphorylase, DEAD-box helicases, and additional factors in the RNA-degrading complex.

## Genes
  MXAN_5640: ribonuclease, Rne/Rng family [K08300; EC 3.1.26.12]
  eno (MXAN_4451): enolase [K01689; EC 4.2.1.11]
  pnpA (MXAN_2073): polyribonucleotide nucleotidyltransferase [K00962; EC 2.7.7.8]
  rhlE (MXAN_2309): ATP-dependent RNA helicase [K11927; EC 5.6.2.7]
  MXAN_4081: putative ATP-dependent RNA helicase RhlE [K11927; EC 5.6.2.7]
  rhlE (MXAN_5230): ATP-dependent RNA helicase RhlE [K11927; EC 5.6.2.7]
  MXAN_0024: 3'-5' exoribonuclease, VacB/RNase II family [K12573; EC 3.1.13.1]
  rnr (MXAN_4210): ribonuclease R [K12573; EC 3.1.13.1]
  deaD (MXAN_3913): RNA helicase DeaD [K05592; EC 5.6.2.7]
  dedA (MXAN_5871): ATP-dependent helicase, DEAD/DEAH-box family [K05592; EC 5.6.2.7]
  MXAN_1950: ATP-dependent DNA helicase, RecQ family [K03654; EC 5.6.2.4]
  MXAN_4839: ATP-dependent DNA helicase, RecQ family [K03654; EC 5.6.2.4]
  rho (MXAN_5636): transcription termination factor Rho [K03628]
  rho (MXAN_2479): transcription termination factor Rho [K03628]
  MXAN_1479: metallo-beta-lactamase family protein [K12574; EC 3.1.-.-]
  dnaK (MXAN_3192): chaperone protein DnaK [K04043]
  dnaK (MXAN_6671): chaperone protein DnaK [K04043]
  MXAN_3474: DnaK family protein [K04043]
  MXAN_2747: heat shock protein 70 family protein [K04043]
  MXAN_3016: putative chaperone protein DnaK [K04043]
  dnaK (MXAN_4047): chaperone protein DnaK [K04043]
  MXAN_5159: DnaK family protein [K04043]
  MXAN_5804: DnaK family protein [K04043]
  MXAN_7025: DnaK family protein [K04043]
  MXAN_3778: DnaK family protein [K04043]
  MXAN_6605: DnaK family protein [K04043]
  groL (MXAN_4895): chaperonin GroEL [K04077; EC 5.6.1.7]
  groL (MXAN_4467): chaperonin GroEL [K04077; EC 5.6.1.7]
  ppk (MXAN_0056): polyphosphate kinase [K00937; EC 2.7.4.1]
  MXAN_2119: polyphosphate kinase 2, internal deletion [K22468; EC 2.7.4.34]
  pcnB (MXAN_2545): poly(A) polymerase [K00970; EC 2.7.7.19]
